EMBL GEMs Acinetobacter apis ANC 5114: Glutamate metabolism
Organism: Acinetobacter apis ANC 5114
5 reactions and 7 genes.
The model file names no subsystems; reactions are grouped by the subsystem or pathway that their identifiers have in BiGG, VMH, KEGG or MetaCyc, so a group may be only a fragment of its pathway.

1. Glutamine synthetase, EC 6.3.1.2
   ATP + L-Glutamate + Ammonium => ADP + L-Glutamine + H+ + Phosphate  (cytosol)
   Genes: WP_088822930.1

2. Glutaminase, EC 6.3.5.5
   L-Glutamine + H2O => L-Glutamate + Ammonium  (cytosol)
   Genes: WP_088822592.1 or WP_088824384.1

3. Glutamate dehydrogenase  NAD, EC 1.4.1.4
   L-Glutamate + H2O + NAD+ => 2-Oxoglutarate + H+ + NADH + Ammonium  (cytosol)
   Genes: WP_088823268.1 or WP_088824095.1

4. Glutamate dehydrogenase (NADP), EC 1.4.1.4
   L-Glutamate + H2O + NADP+ <=> 2-Oxoglutarate + H+ + NADPH + Ammonium  (cytosol)
   Genes: WP_088823268.1 or WP_088824095.1

5. Glutamate synthase (NADPH), EC 1.4.1.13
   2-Oxoglutarate + L-Glutamine + H+ + NADPH => 2 L-Glutamate + NADP+  (cytosol)
   Genes: WP_088823813.1 and WP_088823814.1